Phenylalanine, tyrosine and tryptophan biosynthesis - Theileria orientalis
KEGG pathway tot00400
Organism: Theileria orientalis (Eukaryotes > Protists > Alveolates > Apicomplexans)
The steps and any description are KEGG's general ones. This genome's genes are matched to them by orthology.
Class: Metabolism > Amino acid metabolism

## Reactions
* Phenylpyruvate <=> L-Phenylalanine. L-Phenylalanine + 2-Oxoglutarate <=> Phenylpyruvate + L-Glutamate (R00694, EC 2.6.1.1). Catalysed by aspartate aminotransferase, cytoplasmic: TOT_020000031.
* 3-(4-Hydroxyphenyl)pyruvate <=> L-Tyrosine. L-Tyrosine + 2-Oxoglutarate <=> 3-(4-Hydroxyphenyl)pyruvate + L-Glutamate (R00734, EC 2.6.1.1). Catalysed by aspartate aminotransferase, cytoplasmic: TOT_020000031.
